1,4-dihydroxy-2-naphthoate biosynthesis in Deinococcus arenae

Class: Quinol/quinone metabolism. Proteins placed by automatic annotation (unreviewed entries).

Other members. Genes: menC (GCM10008956_31220, A0A8H9GUI3)
